# Vesicle trafficking > clathrin coated vesicle (CCV) machinery > AP-3 Golgi to vacuole cargo adaptor complex

Organism: Cyanidioschyzon merolae
Source: MapMan bin assignment (Mercator4 X4, Ensembl Plants 39)

Vesicle trafficking > clathrin coated vesicle (CCV) machinery > AP-3 Golgi to vacuole cargo adaptor complex > AP3D large delta subunit (1):
CYME_CMQ028C

Vesicle trafficking > clathrin coated vesicle (CCV) machinery > AP-3 Golgi to vacuole cargo adaptor complex > AP3S small sigma subunit (1):
CYME_CMD102C

Identifier: 22.1.5
Parent bin: Vesicle trafficking > clathrin coated vesicle (CCV) machinery
Child terms with annotated genes: Vesicle trafficking > clathrin coated vesicle (CCV) machinery > AP-3 Golgi to vacuole cargo adaptor complex > AP3D large delta subunit (1); Vesicle trafficking > clathrin coated vesicle (CCV) machinery > AP-3 Golgi to vacuole cargo adaptor complex > AP3S small sigma subunit (1)
